Organism: Rattus norvegicus (translated from human by orthology)
Evidence: text mining, prediction, high-throughput screens or automatic expansion of pathway diagrams; not curated as such by hand

Text-mined or predicted regulation:
- E2f4 regulates transcription of [this gene product] [HTRIdb, PAZAR, DoRothEA confidence D; PMID 17531812]
- Transcription factors without a cited paper, each regulates transcription of [this gene product]: A0A8I5ZMQ8, A6KC47, Ets1, Foxa1 [PAZAR, DoRothEA confidence D]

Target: A6I4B2
Identifier: A6I4B2